MapMan bin: Protein modification > lipidation > Cys-linked prenylation > type-I protein prenyltransferase heterodimer
Species: Triticum turgidum
Database: MapMan bin assignment (PLAZA 5.0)
Identifier: 18.3.2.1
Parent bin: Protein modification > lipidation > Cys-linked prenylation
Child terms with annotated genes: Protein modification > lipidation > Cys-linked prenylation > type-I protein prenyltransferase heterodimer > subunit alpha (3); Protein modification > lipidation > Cys-linked prenylation > type-I protein prenyltransferase heterodimer > subunit beta (4)

Protein modification > lipidation > Cys-linked prenylation > type-I protein prenyltransferase heterodimer > subunit alpha (3):
TRITD5Av1G172550, TRITD5Bv1G163410, TRITD5Bv1G163440

Protein modification > lipidation > Cys-linked prenylation > type-I protein prenyltransferase heterodimer > subunit beta (4):
TRITD3Av1G183880 TRITD3Bv1G165400 TRITD3Bv1G025010 TRITD3Av1G020920
